Organism: Sphingomonas rubra. Proteins placed by automatic annotation (unreviewed entries).

Sub-pathway: 7,8-dihydroneopterin triphosphate from GTP
Step 1 of 1: GTP cyclohydrolase I (EC 3.5.4.16). Genes: folE (SAMN04488241_102256, A0A1I5QTQ8)
  GTP + H2O = 7,8-dihydroneopterin 3'-triphosphate + formate + H(+) [RHEA:17473]

Pathway: 7,8-dihydroneopterin triphosphate biosynthesis (cofactor biosynthesis) in Sphingomonas rubra.
